# Mxd4
Organism: Mus musculus (translated from human by orthology)
Identifier: Q91VN7

Regulation collected from pathway and interaction resources:
1. Max (Protein max) activates (majority of sources) or inhibits Mxd4 [HINT, HPRD, Lit-BM-17, SIGNOR, SPIKE, Wang; PMID 10229200, 10593926, 33961781, 9528857, 8521822, 25609649, 27705803, 7954804, 16189514]
2. Smc3 (Structural maintenance of chromosomes protein 3) inhibits Mxd4 [Lit-BM-17, SIGNOR; PMID 9528857]
3. Signalling regulators without a cited paper, each inhibits Mxd4: Myc, Zbtb17 [Wang]
4. Foxp3 (Forkhead box protein P3) regulates transcription of Mxd4 [HTRIdb; PMID 20554955]
5. Binding partners, no direction known: Mlx [HINT, HPRD, Lit-BM-17; PMID 10593926, 11073985, 11230181]